Organism: Tritonibacter aquimaris. Proteins placed by automatic annotation (unreviewed entries).

Sub-pathway: N(2)-acetyl-L-ornithine from L-glutamate
Step 1 of 4: amino-acid N-acetyltransferase (EC 2.3.1.1); glutamate N-acetyltransferase (EC 2.3.1.35). Genes: argJ (GG681_04590, A0A844AQQ4)
  L-glutamate + acetyl-CoA = N-acetyl-L-glutamate + CoA + H(+) [RHEA:24292]
  N(2)-acetyl-L-ornithine + L-glutamate = N-acetyl-L-glutamate + L-ornithine [RHEA:15349]
Step 2 of 4: acetylglutamate kinase (EC 2.7.2.8). Genes: argB (GG681_12670, A0A844AVJ7)
  N-acetyl-L-glutamate + ATP = N-acetyl-L-glutamyl 5-phosphate + ADP [RHEA:14629]
Step 3 of 4: N-acetyl-gamma-glutamyl-phosphate reductase (EC 1.2.1.38). Genes: argC (GG681_02880, A0A844AU83)
  N-acetyl-L-glutamate 5-semialdehyde + phosphate + NADP(+) = N-acetyl-L-glutamyl 5-phosphate + NADPH + H(+) [RHEA:21588]
Step 4 of 4: acetylornithine transaminase (EC 2.6.1.11). Genes: argD (GG681_11865, A0A844AM64)
  N(2)-acetyl-L-ornithine + 2-oxoglutarate = N-acetyl-L-glutamate 5-semialdehyde + L-glutamate [RHEA:18049]

Sub-pathway: carbamoyl phosphate from bicarbonate
Step 1 of 1: carbamoyl-phosphate synthase (glutamine-hydrolyzing) (EC 6.3.5.5). Genes: carA (GG681_10895, A0A844AMF6)
  hydrogencarbonate + L-glutamine + 2 ATP + H2O = carbamoyl phosphate + L-glutamate + 2 ADP + phosphate + 2 H(+) [RHEA:18633]
  L-glutamine + H2O = L-glutamate + NH4(+) [RHEA:15889]
Step 1 of 1: carbamoyl-phosphate synthase (glutamine-hydrolyzing) (EC 6.3.5.5); carbamoyl-phosphate synthase (ammonia) (EC 6.3.4.16). Genes: carB (GG681_11685, A0A844AY82)
  hydrogencarbonate + L-glutamine + 2 ATP + H2O = carbamoyl phosphate + L-glutamate + 2 ADP + phosphate + 2 H(+) [RHEA:18633]
  hydrogencarbonate + NH4(+) + 2 ATP = carbamoyl phosphate + 2 ADP + phosphate + 2 H(+) [RHEA:18029]

Sub-pathway: L-arginine from L-ornithine and carbamoyl phosphate
Step 2 of 3: argininosuccinate synthase (EC 6.3.4.5). Genes: argG (GG681_04435, A0A844AXH0)
  L-citrulline + L-aspartate + ATP = 2-(N(omega)-L-arginino)succinate + AMP + diphosphate + H(+) [RHEA:10932]
Step 3 of 3: argininosuccinate lyase (EC 4.3.2.1). Genes: argH (GG681_06825, A0A844AKP9)
  2-(N(omega)-L-arginino)succinate = fumarate + L-arginine [RHEA:24020]

Pathway: L-arginine biosynthesis (amino-acid biosynthesis) in Tritonibacter aquimaris.
